Enzyme classification > EC_5 isomerases > EC_5.4 intramolecular transferase
Zea mays, MapMan bin assignment (PLAZA 5.0)

Identifier: 50.5.4
Parent bin: Enzyme classification > EC_5 isomerases

Genes assigned to this bin (10):
- LOC103634399 (phosphoglucomutase, cytoplasmic 2-like)
- LOC103634611 (2,3-bisphosphoglycerate-independent phosphoglycerate mutase)
- Zm00001eb123700
- LOC100277287 (uncharacterized LOC100277287)
- LOC100194050 (Phosphoenolpyruvate carboxylase family protein)
- Zm00001eb254380
- Zm00001eb276420
- LOC100381658 (23-bisphosphoglycerate-independent phosphoglycerate mutase 1)
- LOC542578 (2,3-bisphosphoglycerate-independent phosphoglycerate mutase)
- LOC103630032 (2,3-bisphosphoglycerate-independent phosphoglycerate mutase-like)
